Organism: Halomonas icarae. Proteins placed by automatic annotation (unreviewed entries).

Sub-pathway: dTMP from thymine
Step 1 of 2: thymidine phosphorylase (EC 2.4.2.4); pyrimidine-nucleoside phosphorylase (EC 2.4.2.2). Genes: deoA (GRB80_00040, A0A7X4VVU5)
  thymidine + phosphate = 2-deoxy-alpha-D-ribose 1-phosphate + thymine [RHEA:16037]

Pathway: dTMP biosynthesis via salvage pathway (pyrimidine metabolism) in Halomonas icarae.
